# beta-Alanine metabolism - Cutibacterium acnes TypeIA2 P.acn31
KEGG pathway pax00410
Organism: Cutibacterium acnes TypeIA2 P.acn31 (Prokaryotes > Bacteria > Actinomycetota > Cutibacterium)
Derived from the reference map by orthology, which does not show that the pathway is active here.
Class: Metabolism > Metabolism of other amino acids

## Reactions
3-Oxopropanoate => Acetyl-CoA. 3-Oxopropanoate + CoA + NAD+ <=> Acetyl-CoA + CO2 + NADH + H+ (R00705, EC 1.2.1.18, 1.2.1.27). Catalysed by malonate-semialdehyde dehydrogenase (acetylating) / methylmalonate-semialdehyde dehydrogenase: TIA2EST36_02255.
3-Oxopropanoate => Acetyl-CoA. 3-Oxopropanoate + CoA + NADP+ <=> Acetyl-CoA + CO2 + NADPH + H+ (R00706, EC 1.2.1.18). Catalysed by malonate-semialdehyde dehydrogenase (acetylating) / methylmalonate-semialdehyde dehydrogenase: TIA2EST36_02255.
3-Ureidopropionate <=> beta-Alanine. 3-Ureidopropionate + H2O <=> beta-Alanine + CO2 + Ammonia (R00905, EC 3.5.1.6). Catalysed by beta-ureidopropionase / N-carbamoyl-L-amino-acid hydrolase: TIA2EST36_10555.
